MapMan bin: lipid metabolism > FA synthesis and FA elongation > beta ketoacyl CoA synthase
Species: Physcomitrium patens
Database: MapMan bin assignment (MapMan 3, cosmoss V1.6)
Identifier: 11.1.10
Parent bin: lipid metabolism > FA synthesis and FA elongation

Genes assigned to this bin (18):
- Pp1s118_54V6.1
- Pp1s21_102V6.1
- Pp1s21_102V6.2
- Pp1s21_102V6.3
- Pp1s245_24V6.1
- Pp1s268_29V6.1
- Pp1s287_6V6.1
- Pp1s28_28V6.1
- Pp1s30_335V6.1
- Pp1s34_294V6.1
- Pp1s34_294V6.2
- Pp1s35_53V6.1
- Pp1s416_17V6.1
- Pp1s55_246V6.1
- Pp1s66_69V6.1
- Pp1s7_269V6.1
- Pp1s89_117V6.1
- Pp1s8_88V6.1
